# Amino acid metabolism > amino acid degradation > branched-chain amino acids > branched-chain alpha-keto acid dehydrogenase complex > E1 2-oxoisovalerate dehydrogenase subcomplex

Organism: Beta vulgaris subsp. vulgaris
Source: MapMan bin assignment (MapMan store resource 534)

Amino acid metabolism > amino acid degradation > branched-chain amino acids > branched-chain alpha-keto acid dehydrogenase complex > E1 2-oxoisovalerate dehydrogenase subcomplex > subunit alpha (2):
- bv1_010630_aqjn
- bv6_132750_rrqz

Amino acid metabolism > amino acid degradation > branched-chain amino acids > branched-chain alpha-keto acid dehydrogenase complex > E1 2-oxoisovalerate dehydrogenase subcomplex > subunit beta (1):
bv4_070850_ydmi

Identifier: 4.6.7.2.1
Parent bin: Amino acid metabolism > amino acid degradation > branched-chain amino acids > branched-chain alpha-keto acid dehydrogenase complex
Child terms with annotated genes: Amino acid metabolism > amino acid degradation > branched-chain amino acids > branched-chain alpha-keto acid dehydrogenase complex > E1 2-oxoisovalerate dehydrogenase subcomplex > subunit alpha (2); Amino acid metabolism > amino acid degradation > branched-chain amino acids > branched-chain alpha-keto acid dehydrogenase complex > E1 2-oxoisovalerate dehydrogenase subcomplex > subunit beta (1)
